Heme O biosynthesis in Legionella erythra

Class: Porphyrin-containing compound metabolism. Proteins placed by automatic annotation (unreviewed entries).

Sub-pathway: heme O from protoheme
Step 1 of 1: heme o synthase (EC 2.5.1.141). Genes: cyoE (Lery_0511, A0A0W0TW52)
  heme b + (2E,6E)-farnesyl diphosphate + H2O = Fe(II)-heme o + diphosphate [RHEA:28070]
